Pathway: Oxidative phosphorylation - Thermosipho sp. 1070
KEGG pathway ther00190
Organism: Thermosipho sp. 1070 (Prokaryotes > Bacteria > Thermotogota > Thermosipho)
The steps and any description are KEGG's general ones. This genome's genes are matched to them by orthology.
Class: Metabolism > Energy metabolism

Reactions:
- Ubiquinone + NADH + H+ => Ubiquinol + NAD+. Ubiquinone + NADH + H+ + 4 H+ <=> Ubiquinol + NAD+ + 4 H+ (R11945, EC 7.1.1.2). Catalysed by NADH-quinone oxidoreductase subunit B: Y592_06975; NADH-quinone oxidoreductase subunit C: Y592_06980; NADH-quinone oxidoreductase subunit D: Y592_06985; NADH-quinone oxidoreductase subunit E: Y592_06730, Y592_06745; NADH-quinone oxidoreductase subunit F: Y592_06735; NADH-quinone oxidoreductase subunit H: Y592_06970.

Other genes on the map:
- Y592_02590: F0F1 ATP synthase subunit alpha [K02111; EC 7.1.2.2, 7.2.2.1]
- Y592_02580: F0F1 ATP synthase subunit beta [K02112; EC 7.1.2.2, 7.2.2.1]
- Y592_02585: ATP synthase F1 subunit gamma [K02115]
- Y592_02595: ATP synthase subunit delta [K02113]
- Y592_02575: F0F1 ATP synthase subunit epsilon [K02114]
- Y592_02610: F0F1 ATP synthase subunit A [K02108]
- Y592_02600: ATP synthase subunit B [K02109]
- Y592_02605: F0F1 ATP synthase subunit C [K02110]

Modules complete in this genome:
- F-type ATPase, prokaryotes and chloroplasts (M00157)
